Organism: Cedecea neteri. Proteins placed by automatic annotation (unreviewed entries).

Sub-pathway: L-glutamate 5-semialdehyde from L-glutamate
Step 1 of 2: glutamate 5-kinase (EC 2.7.2.11). Genes: proB (JT31_08085, A0A089RDF2)
  L-glutamate + ATP = L-glutamyl 5-phosphate + ADP [RHEA:14877]
Step 2 of 2: glutamate-5-semialdehyde dehydrogenase (EC 1.2.1.41). Genes: proA (JT31_08080, A0A089Q238)
  L-glutamate 5-semialdehyde + phosphate + NADP(+) = L-glutamyl 5-phosphate + NADPH + H(+) [RHEA:19541]

Sub-pathway: L-proline from L-glutamate 5-semialdehyde
Step 1 of 1: pyrroline-5-carboxylate reductase (EC 1.5.1.2). Genes: proC (JT31_07710, A0A089Q1Y0)
  L-proline + NADP(+) = (S)-1-pyrroline-5-carboxylate + NADPH + 2 H(+) [RHEA:14109]
  L-proline + NAD(+) = (S)-1-pyrroline-5-carboxylate + NADH + 2 H(+) [RHEA:14105]

Pathway: L-proline biosynthesis (amino-acid biosynthesis) in Cedecea neteri.
